Organism: Neptunomonas marina. Proteins placed by automatic annotation (unreviewed entries).

Other members. Genes: EOE65_08135 (A0A437Q8R7)

Pathway: alginate biosynthesis (glycan biosynthesis) in Neptunomonas marina.
